Carbohydrate-active enzymes of one genome, by CAZy family (locus or protein name [GenBank protein]).
Glycoside Hydrolases (GH) in 29 proteins; GlycosylTransferases (GT) in 48 proteins; Polysaccharide Lyases (PL) in 1 proteins; Carbohydrate Esterases (CE) in 4 proteins; Carbohydrate-Binding Modules (CBM) in 7 proteins

GH3 (1): IAG39_11155 (NagZ) [QNP88020.1]
GH13 (2): IAG39_16110 (TreY) [QNP89076.1]; IAG39_16135 (TreS) [QNP83118.1]
GH15 (1): IAG39_15010 [QNP88738.1]
GH23 (4): IAG39_16345 [QNP83153.1]; IAG39_02680 [QNP86447.1]; IAG39_06755 [QNP87210.1]; IAG39_30085 [QNP85693.1]
GH23+CBM50+CBM50 (1): IAG39_27735 [QNP85254.1]
GH24 (1): IAG39_09200 [QNP87664.1]
GH31 (1): IAG39_27120 [QNP85152.1]
GH73 (2): IAG39_18260 (FlgJ) [QNP83507.1]; IAG39_10050 [QNP87822.1]
GH77 (1): IAG39_16115 (MalQ) [QNP83114.1]
GH102 (1): IAG39_01730 [QNP86267.1]
GH103 (3): IAG39_23195 [QNP89168.1]; IAG39_11700 [QNP88125.1]; IAG39_22940 (MltB) [QNP84358.1]
GHnc (5): IAG39_10935 [QNP87979.1]; IAG39_28930 [QNP85479.1]; IAG39_10075 [QNP87827.1]; IAG39_29760 [QNP85629.1]; IAG39_17870 (MltG) [QNP83430.1]
GHnc+GH13 (1): IAG39_16140 [QNP83119.1]
GT2 (10): IAG39_26425 [QNP85019.1]; IAG39_20235 (PgaC) [QNP83872.1]; IAG39_20120 [QNP83850.1]; IAG39_21520 [QNP84097.1]; IAG39_30390 [QNP85751.1]; IAG39_10610 [QNP87922.1]; IAG39_30460 [QNP85764.1]; IAG39_10595 [QNP87919.1]; IAG39_27665 [QNP85242.1]; IAG39_09405 [QNP87704.1]
GT2+GT4 (1): IAG39_30400 [QNP85753.1]
GT4 (17): IAG39_21515 [QNP84096.1]; IAG39_21530 [QNP84099.1]; IAG39_21505 [QNP84094.1]; IAG39_03855 [QNP86671.1]; IAG39_30040 [QNP85684.1]; IAG39_30140 [QNP85704.1]; IAG39_01385 [QNP86202.1]; IAG39_09280 [QNP87680.1]; IAG39_04505 [QNP86795.1]; IAG39_04525 [QNP86799.1]; IAG39_10585 [QNP87917.1]; IAG39_01095 [QNP86153.1]; IAG39_10600 [QNP87920.1]; IAG39_30420 [QNP85756.1]; IAG39_01070 [QNP86148.1]; IAG39_04520 [QNP86798.1]; IAG39_04515 [QNP86797.1]
GT5 (1): IAG39_16145 (GlgA) [QNP83120.1]
GT9 (2): IAG39_21490 [QNP84091.1]; IAG39_30380 (WaaC) [QNP85749.1]
GT19 (1): IAG39_17975 (LpxB) [QNP83450.1]
GT28 (1): IAG39_27255 (MurG) [QNP85177.1]
GT30 (1): IAG39_30375 [QNP85748.1]
GT51 (4): IAG39_12420 (PbpC) [QNP88255.1]; IAG39_20255 [QNP83876.1]; IAG39_30685 [QNP85804.1]; IAG39_02740 (MtgA) [QNP86459.1]
GT73 (2): IAG39_21345 [QNP84069.1]; IAG39_01380 [QNP86201.1]
GT104 (1): IAG39_10850 (EarP) [QNP87964.1]
GT119 (2): IAG39_27260 (FtsW) [QNP85178.1]; IAG39_29825 (RodA) [QNP85642.1]
GT121 (1): IAG39_30470 [QNP85766.1]
GTnc (1): IAG39_23170 [QNP84402.1]
GTnc+GT2 (1): IAG39_30395 [QNP85752.1]
PL1 (1): IAG39_01125 [QNP86157.1]
CE4 (2): IAG39_23400 (PuuE) [QNP84445.1]; IAG39_24505 [QNP84660.1]
CE4+GH153 (1): IAG39_20230 (PgaB) [QNP83871.1]
CE11 (1): IAG39_27225 [QNP85171.1]
CBM48+GH13 (3): IAG39_16130 (GlgB) [QNP83117.1]; IAG39_16125 (GlgX) [QNP83116.1]; IAG39_16120 (TreZ) [QNP83115.1]
CBM50 (3): IAG39_15285 [QNP88789.1]; IAG39_05995 [QNP88956.1]; IAG39_03370 (LysM) [QNP86580.1]

Name of this entry: Achromobacter xylosoxidans GD03.